Organism: Ananas comosus
Source: MapMan bin assignment (PLAZA 5.0)

Genes assigned to this bin (1):
- LOC109709230 (uncharacterized LOC109709230)

MapMan bin: Cytoskeleton organisation > microtubular network > microtubule Tubulin heterodimer formation > gamma-Tubulin Ring Complex (gamma-TuRC) > component GCP6
Identifier: 20.1.2.1.6
Parent bin: Cytoskeleton organisation > microtubular network > microtubule Tubulin heterodimer formation > gamma-Tubulin Ring Complex (gamma-TuRC)
